# Protein homeostasis > ubiquitin-proteasome system > 26S proteasome > 20S core particle > beta-type components > component beta type-6

Organism: Lotus japonicus
Source: MapMan bin assignment (MapMan store resource 543)

Genes assigned to this bin (1):
- lotjagi3g1v0433000

Identifier: 19.2.5.1.2.6
Parent bin: Protein homeostasis > ubiquitin-proteasome system > 26S proteasome > 20S core particle > beta-type components
